DTTP biosynthesis in Idiomarina aquatica

Class: Pyrimidine metabolism. Proteins placed by automatic annotation (unreviewed entries).

Member: thymidylate synthase (EC 2.1.1.45). Genes: thyA (DEU29_10233, A0A4R6PPM8)
  dUMP + (6R)-5,10-methylene-5,6,7,8-tetrahydrofolate = 7,8-dihydrofolate + dTMP [RHEA:12104]
